Protein translocation > endoplasmic reticulum > co-translational insertion system > SRP (signal recognition particle) complex > component SRP54
Triticum dicoccoides, MapMan bin assignment (PLAZA 5.0)

Identifier: 23.3.1.1.5
Parent bin: Protein translocation > endoplasmic reticulum > co-translational insertion system > SRP (signal recognition particle) complex

Genes assigned to this bin (3):
- LOC119323364 (signal recognition particle 54 kDa protein 2-like)
- TRIDC3AG045380
- TRIDC3BG051490
